Protein sumoylation in Cordyceps fumosorosea ARSEF 2679

Class: Protein modification. Proteins placed by automatic annotation (unreviewed entries).

Other members. Genes: ISF_04932 (A0A167VWH7), ISF_02472 (A0A168BSQ2)
